Osmoregulated periplasmic glucan (OPG) biosynthesis in Dichelobacter nodosus VCS1703A

Class: Glycan metabolism. Proteins placed by automatic annotation (unreviewed entries).

Other members. Genes: DNO_0625 (A5EVB2)
